CTP biosynthesis via de novo pathway in Falsibacillus pallidus

Class: Pyrimidine metabolism. Proteins placed by automatic annotation (unreviewed entries).

Sub-pathway: UDP from UMP (UMPK route)
Step 1 of 1: UMP kinase (EC 2.7.4.22). Genes: pyrH (DFR59_10182, A0A370GUR9), pyrH (DFR59_102448, A0A370GV62)
  UMP + ATP = UDP + ADP [RHEA:24400]

Sub-pathway: CTP from UDP
Step 2 of 2: CTP synthase (glutamine hydrolyzing) (EC 6.3.4.2). Genes: pyrG (DFR59_106158, A0A370GFW0)
  UTP + L-glutamine + ATP + H2O = CTP + L-glutamate + ADP + phosphate + 2 H(+) [RHEA:26426]
  L-glutamine + H2O = L-glutamate + NH4(+) [RHEA:15889]
  UTP + NH4(+) + ATP = CTP + ADP + phosphate + 2 H(+) [RHEA:16597]
